Organism: Lujinxingia litoralis. Proteins placed by automatic annotation (unreviewed entries).

Sub-pathway: adenosylcobalamin from cob(II)yrinate a,c-diamide
Step 2 of 7: corrinoid adenosyltransferase (EC 2.5.1.17). Genes: DL240_15500 (A0A328C4P3)
  2 cob(II)alamin + reduced [electron-transfer flavoprotein] + 2 ATP = 2 adenosylcob(III)alamin + 2 triphosphate + oxidized [electron-transfer flavoprotein] + 3 H(+) [RHEA:28671]
  2 cob(II)yrinate a,c diamide + reduced [electron-transfer flavoprotein] + 2 ATP = 2 adenosylcob(III)yrinate a,c-diamide + 2 triphosphate + oxidized [electron-transfer flavoprotein] + 3 H(+) [RHEA:11528]

Pathway: adenosylcobalamin biosynthesis (cofactor biosynthesis) in Lujinxingia litoralis.
